One subsystem of AGORA2 Clostridium hathewayi 12489931, a genome-scale metabolic model of Clostridium hathewayi 12489931, version 2.01: 482 reactions and 275 genes (part 2 of 4).

- BILR M16 [extracellular space] + proton [extracellular space] => BILR M16 [cytosol] + proton [cytosol]. Glucuronate transport in via proton symport BILR M16, no gene assigned.
- BILR M7 [cytosol] => BILR M7 [extracellular space]. beta-glucuronidase reaction product export BILR M7, no gene assigned.
- Bosentan Glucuronide [extracellular space] + proton [extracellular space] => Bosentan Glucuronide [cytosol] + proton [cytosol]. Glucuronate transport in via proton symport Bosentan Glucuronide, no gene assigned.
- Bosentan [cytosol] => Bosentan [extracellular space]. beta-glucuronidase reaction product export Bosentan, no gene assigned.
- ATP [cytosol] + Biotin [extracellular space] + Water [cytosol] => ADP [cytosol] + Biotin [cytosol] + proton [cytosol] + hydrogenphosphate [cytosol]. Biotin transport via ABC system, encoded by g.32467.CDS.4626 or g.32467.CDS.5399 or g.32467.CDS.4075.
- ATP [cytosol] + butanesulfonate [extracellular space] + Water [cytosol] => ADP [cytosol] + butanesulfonate [cytosol] + proton [cytosol] + hydrogenphosphate [cytosol]. butanesulfonate transport via ABC system, encoded by (g.32467.CDS.2378 or g.32467.CDS.3600 or g.32467.CDS.358) and (g.32467.CDS.2638) and (g.32467.CDS.2900).
- Benzoic Acid Glucuronide [extracellular space] + proton [extracellular space] => Benzoic Acid Glucuronide [cytosol] + proton [cytosol]. Glucuronate transport in via proton symport Benzoic Acid Glucuronide, no gene assigned.
- benzoate [cytosol] => benzoate [extracellular space]. beta-glucuronidase reaction product export Benzoate, no gene assigned.
- S-carboxy ibuprofen glucuronide [extracellular space] + proton [extracellular space] => S-carboxy ibuprofen glucuronide [cytosol] + proton [cytosol]. Glucuronate transport in via proton symport (in),S-carboxy ibuprofen glucuronide, no gene assigned.
- S-carboxy ibuprofen [cytosol] => S-carboxy ibuprofen [extracellular space]. beta-glucuronidase reaction product export,S-carboxy ibuprofen, no gene assigned.
- calcium(2+) [extracellular space] + proton [cytosol] => calcium(2+) [cytosol] + proton [extracellular space]. Calcium transport via proton antiport, irreversible, no gene assigned.
- Carbamazepine Glucuronide [extracellular space] + proton [extracellular space] => Carbamazepine Glucuronide [cytosol] + proton [cytosol]. Glucuronate transport in via proton symport Carbamazepine Glucuronide, no gene assigned.
- Carbamazepine [cytosol] => Carbamazepine [extracellular space]. beta-glucuronidase reaction product export Carbamazepine, no gene assigned.
- ATP [cytosol] + Cadmium [cytosol] + Water [cytosol] => ADP [cytosol] + Cadmium [extracellular space] + proton [cytosol] + hydrogenphosphate [cytosol]. cadmium transport out via ABC system (EC 3.6.3.3, 3.6.3.46), encoded by g.32467.CDS.3528 or g.32467.CDS.4717 or g.32467.CDS.4053 or g.32467.CDS.240.
- CD6168 Glucuronide [extracellular space] + proton [extracellular space] => CD6168 Glucuronide [cytosol] + proton [cytosol]. Glucuronate transport in via proton symport CD6168 Glucuronide, no gene assigned.
- CD6168 [cytosol] => CD6168 [extracellular space]. beta-glucuronidase reaction product export CD6168, no gene assigned.
- cellobiose [extracellular space] + Phosphoenolpyruvate [cytosol] => 6-Phospho-beta-D-glucosyl-(1,4)-D-glucose [cytosol] + Pyruvate [cytosol]. cellobiose transport via PEPPyr PTS, encoded by ((g.32467.CDS.1345 or g.32467.CDS.2043)) or ((g.32467.CDS.2855)).
- ATP [cytosol] + L-cysteinylglycine [extracellular space] + Water [cytosol] => ADP [cytosol] + L-cysteinylglycine [cytosol] + proton [cytosol] + hydrogenphosphate [cytosol]. L-cysteinylglycine transport via ABC system, encoded by ((g.32467.CDS.1292 or g.32467.CDS.6158 or g.32467.CDS.3300 or g.32467.CDS.5333 or g.32467.CDS.1658 or g.32467.CDS.3761 or g.32467.CDS.5669 or g.32467.CDS.4167 or g.32467.CDS.1472 or g.32467.CDS.4614)) or ((g.32467.CDS.5576 or g.32467.CDS.4918 or g.32467.CDS.1318 or g.32467.CDS.6202)) or ((g.32467.CDS.6159 or g.32467.CDS.1352 or g.32467.CDS.4214 or g.32467.CDS.3427 or g.32467.CDS.5706 or g.32467.CDS.4764 or g.32467.CDS.5983 or g.32467.CDS.1641 or g.32467.CDS.3618)) or ((g.32467.CDS.1528 or g.32467.CDS.1164)) or ((g.32467.CDS.6239 or g.32467.CDS.1642 or g.32467.CDS.1908 or g.32467.CDS.4802 or g.32467.CDS.4065 or g.32467.CDS.1036 or g.32467.CDS.3145 or g.32467.CDS.5953 or g.32467.CDS.6099)).
- Chloramphenicol 3-Glucuronide [extracellular space] + proton [extracellular space] => Chloramphenicol 3-Glucuronide [cytosol] + proton [cytosol]. Glucuronate transport in via proton symport Chloramphenicol 3-Glucuronide, no gene assigned.
- Choline [extracellular space] + proton [extracellular space] <=> Choline [cytosol] + proton [cytosol]. choline transport via proton symport, reversible, no gene assigned.
- Carboxycelecoxib Glucuronide [extracellular space] + proton [extracellular space] => Carboxycelecoxib Glucuronide [cytosol] + proton [cytosol]. Glucuronate transport in via proton symport Carboxycelecoxib Glucuronide, no gene assigned.
- Carboxycelecoxib [cytosol] => Carboxycelecoxib [extracellular space]. beta-glucuronidase reaction product export Carboxycelecoxib, no gene assigned.
- Celecoxib Glucuronide [extracellular space] + proton [extracellular space] => Celecoxib Glucuronide [cytosol] + proton [cytosol]. Glucuronate transport in via proton symport Celecoxib Glucuronide, no gene assigned.
- Celecoxib [cytosol] => Celecoxib [extracellular space]. beta-glucuronidase reaction product export Celecoxib, no gene assigned.
- Clopidogrel Carboxylic Acid [cytosol] => Clopidogrel Carboxylic Acid [extracellular space]. beta-glucuronidase reaction product export Clopidogrel Carboxylic Acid, no gene assigned.
- Clopidogrel Acyl-Beta-D-Glucuronide [extracellular space] + proton [extracellular space] => Clopidogrel Acyl-Beta-D-Glucuronide [cytosol] + proton [cytosol]. Glucuronate transport in via proton symport Clopidogrel Acyl-Beta-D-Glucuronide, no gene assigned.
- Carbon dioxide [extracellular space] <=> Carbon dioxide [cytosol]. CO2 Transporter via Diffusion, no gene assigned.
- Co2+ [cytosol] <=> Co2+ [extracellular space]. cobalt transport in/out via permease (no H+), encoded by g.32467.CDS.3925 or g.32467.CDS.1903.
- chromate [cytosol] + proton [extracellular space] <=> chromate [extracellular space] + proton [cytosol]. chromate transport out via proton antiport, encoded by g.32467.CDS.5762.
- cerivastatin-M1 [cytosol] => cerivastatin-M1 [extracellular space]. beta-glucuronidase reaction product export cerivastatin-M1, no gene assigned.
- cerivastatin-M23 [cytosol] => cerivastatin-M23 [extracellular space]. beta-glucuronidase reaction product export cerivastatin-M23, no gene assigned.
- cytosine [extracellular space] + proton [extracellular space] => cytosine [cytosol] + proton [cytosol]. cytosine transport in via proton symport, encoded by g.32467.CDS.118.
- cerivastatin-M1-glucuronide [extracellular space] + proton [extracellular space] => cerivastatin-M1-glucuronide [cytosol] + proton [cytosol]. Glucuronate transport in via proton symport cerivastatin-M1-glucuronide, no gene assigned.
- cerivastatin-M23-glucuronide [extracellular space] + proton [extracellular space] => cerivastatin-M23-glucuronide [cytosol] + proton [cytosol]. Glucuronate transport in via proton symport cerivastatin-M23-glucuronide, no gene assigned.
- Deaminated Amiodarone Glucuronide (M14) [extracellular space] + proton [extracellular space] => Deaminated Amiodarone Glucuronide (M14) [cytosol] + proton [cytosol]. Glucuronate transport in via proton symport Deaminated Amiodarone Glucuronide (M14), no gene assigned.
- Deaminated Amiodarone (M5) [cytosol] => Deaminated Amiodarone (M5) [extracellular space]. beta-glucuronidase reaction product export Deaminated Amiodarone (M5), no gene assigned.
- Diclofenac Acyl Glucuronide [extracellular space] + proton [extracellular space] => Diclofenac Acyl Glucuronide [cytosol] + proton [cytosol]. Glucuronate transport in via proton symport Diclofenac Acyl Glucuronide, no gene assigned.
- Diclofenac [cytosol] => Diclofenac [extracellular space]. beta-glucuronidase reaction product export Diclofenac, no gene assigned.
- Di-N-Desethylamiodarone Glucuronide Conjugate (DDEA_Glc) [extracellular space] + proton [extracellular space] => Di-N-Desethylamiodarone Glucuronide Conjugate (DDEA_Glc) [cytosol] + proton [cytosol]. Glucuronate transport in via proton symport Di-N-Desethylamiodarone Glucuronide Conjugate (DDEA_Glc), no gene assigned.
- Di-N-Desethylamiodarone (DDEA) [cytosol] => Di-N-Desethylamiodarone (DDEA) [extracellular space]. beta-glucuronidase reaction product export Di-N-Desethylamiodarone (DDEA), no gene assigned.
- Desmethylastemozole Glucuronide [extracellular space] + proton [extracellular space] => Desmethylastemozole Glucuronide [cytosol] + proton [cytosol]. Glucuronate transport in via proton symport Desmethylastemozole Glucuronide, no gene assigned.
- Desmethylastemizole [cytosol] => Desmethylastemizole [extracellular space]. beta-glucuronidase reaction product export Desmethylastemizole, no gene assigned.
- ATP [cytosol] + Dextrin [extracellular space] + Water [cytosol] => ADP [cytosol] + Dextrin [cytosol] + proton [cytosol] + hydrogenphosphate [cytosol]. Dextrin uptake via ABC transporter, no gene assigned.
- ATP [cytosol] + Gemcitabine [extracellular space] + Water [cytosol] => ADP [cytosol] + Gemcitabine [cytosol] + proton [cytosol] + hydrogenphosphate [cytosol]. Gemcitabine (2,2-difluorodeoxycytidine) Purine nucleoside ABC transporter, no gene assigned.
- 2,2-Difluorodeoxyuridine [cytosol] => 2,2-Difluorodeoxyuridine [extracellular space]. 2,2-Difluorodeoxyuridine export, no gene assigned.
- Digoxin 16-Glucuronide [extracellular space] + proton [extracellular space] => Digoxin 16-Glucuronide [cytosol] + proton [cytosol]. Glucuronate transport in via proton symport Digoxin 16-Glucuronide, no gene assigned.
- Digoxin [cytosol] => Digoxin [extracellular space]. beta-glucuronidase reaction product export Digoxin, no gene assigned.
- Deleobuvir Glucuronide [extracellular space] + proton [extracellular space] => Deleobuvir Glucuronide [cytosol] + proton [cytosol]. Glucuronate transport in via proton symport Deleobuvir Glucuronide, no gene assigned.
- Deleobuvir [cytosol] => Deleobuvir [extracellular space]. beta-glucuronidase reaction product export Deleobuvir, no gene assigned.
- 5-O-Desmethyl Donepezil [cytosol] => 5-O-Desmethyl Donepezil [extracellular space]. beta-glucuronidase reaction product export 5-O-Desmethyl Donepezil, no gene assigned.
- 6-O-Desmethyldonepezil [cytosol] => 6-O-Desmethyldonepezil [extracellular space]. beta-glucuronidase reaction product export 6-O-Desmethyldonepezil, no gene assigned.
- Donepezil Metabolite M11 [extracellular space] + proton [extracellular space] => Donepezil Metabolite M11 [cytosol] + proton [cytosol]. Glucuronate transport in via proton symport Donepezil Metabolite M11, no gene assigned.
- Donepezil Metabolite M12 [extracellular space] + proton [extracellular space] => Donepezil Metabolite M12 [cytosol] + proton [cytosol]. Glucuronate transport in via proton symport Donepezil Metabolite M12, no gene assigned.
- Donepezil Metabolite M13 [extracellular space] + proton [extracellular space] => Donepezil Metabolite M13 [cytosol] + proton [cytosol]. Glucuronate transport in via proton symport Donepezil Metabolite M13, no gene assigned.
- Donepezil Metabolite M14 [extracellular space] + proton [extracellular space] => Donepezil Metabolite M14 [cytosol] + proton [cytosol]. Glucuronate transport in via proton symport Donepezil Metabolite M14, no gene assigned.
- Donepezil Metabolite M9 [cytosol] => Donepezil Metabolite M9 [extracellular space]. beta-glucuronidase reaction product export Donepezil Metabolite M9, no gene assigned.
- Etravarine Dihydroxylated Glucuronide [extracellular space] + proton [extracellular space] => Etravarine Dihydroxylated Glucuronide [cytosol] + proton [cytosol]. Glucuronate transport in via proton symport Etravarine Dihydroxylated Glucuronide, no gene assigned.
- Etravarine Dihydroxylated (M4, M5, M6) [cytosol] => Etravarine Dihydroxylated (M4, M5, M6) [extracellular space]. beta-glucuronidase reaction product export Etravarine Dihydroxylated (M4  M5  M6), no gene assigned.
- Dihydroxyvoriconazole Glucuronide [extracellular space] + proton [extracellular space] => Dihydroxyvoriconazole Glucuronide [cytosol] + proton [cytosol]. Glucuronate transport in via proton symport Dihydroxyvoriconazole Glucuronide, no gene assigned.
- Dihydroxyvoriconazole [cytosol] => Dihydroxyvoriconazole [extracellular space]. beta-glucuronidase reaction product export Dihydroxyvoriconazole, no gene assigned.
- ATP [cytosol] + 2-deoxy-D-ribose [extracellular space] + Water [cytosol] => ADP [cytosol] + 2-deoxy-D-ribose [cytosol] + proton [cytosol] + hydrogenphosphate [cytosol]. Deoxyribose transport via ABC system, encoded by (g.32467.CDS.2505 or g.32467.CDS.1508 or g.32467.CDS.2976 or g.32467.CDS.410 or g.32467.CDS.1434) and (g.32467.CDS.1681 or g.32467.CDS.4406 or g.32467.CDS.2324 or g.32467.CDS.1552).
- Dextrorphan O-Glucuronide [extracellular space] + proton [extracellular space] => Dextrorphan O-Glucuronide [cytosol] + proton [cytosol]. Glucuronate transport in via proton symport Dextrorphan O-Glucuronide, no gene assigned.
- Dextrorphan [cytosol] => Dextrorphan [extracellular space]. beta-glucuronidase reaction product export Dextrorphan, no gene assigned.
- Efavirenz Glucuronide [extracellular space] + proton [extracellular space] => Efavirenz Glucuronide [cytosol] + proton [cytosol]. Glucuronate transport in via proton symport Efavirenz Glucuronide, no gene assigned.
- Efavirenz [cytosol] => Efavirenz [extracellular space]. beta-glucuronidase reaction product export Efavirenz, no gene assigned.
- Eltrombopag Glucuronide (M2) [extracellular space] + proton [extracellular space] => Eltrombopag Glucuronide (M2) [cytosol] + proton [cytosol]. Glucuronate transport in via proton symport Eltrombopag Glucuronide (M2), no gene assigned.
- Eltrombopag M3 (Glucuronide Conjugate) [extracellular space] + proton [extracellular space] => Eltrombopag M3 (Glucuronide Conjugate) [cytosol] + proton [cytosol]. Glucuronate transport in via proton symport Eltrombopag M3 (Glucuronide Conjugate), no gene assigned.
- Eltrombopag M4 (Glucuronide Conjugate) [extracellular space] + proton [extracellular space] => Eltrombopag M4 (Glucuronide Conjugate) [cytosol] + proton [cytosol]. Glucuronate transport in via proton symport Eltrombopag M4 (Glucuronide Conjugate), no gene assigned.
- Eltrombopag [cytosol] => Eltrombopag [extracellular space]. beta-glucuronidase reaction product export Eltrombopag, no gene assigned.
- Estradiol c [cytosol] => Estradiol c [extracellular space]. beta-glucuronidase reaction product export estradiol, no gene assigned.
- Estriol c [cytosol] => Estriol c [extracellular space]. beta-glucuronidase reaction product export estriol, no gene assigned.
- Estrone cytosol [cytosol] => Estrone cytosol [extracellular space]. beta-glucuronidase reaction product export estrone, no gene assigned.
- Ethanolamine [extracellular space] + proton [extracellular space] => Ethanolamine [cytosol] + proton [cytosol]. Ethanolamine transport in via proton symport, encoded by g.32467.CDS.2809 or g.32467.CDS.1077.
- ATP [cytosol] + ethanesulfonate [extracellular space] + Water [cytosol] => ADP [cytosol] + ethanesulfonate [cytosol] + proton [cytosol] + hydrogenphosphate [cytosol]. ethanesulfonate transport via ABC system, encoded by (g.32467.CDS.2900) and (g.32467.CDS.358 or g.32467.CDS.3600 or g.32467.CDS.2378) and (g.32467.CDS.2638).
- Ethanol [extracellular space] + proton [extracellular space] <=> Ethanol [cytosol] + proton [cytosol]. ethanol reversible transport via proton symport, no gene assigned.
- Ezetimibe Glucuronide [extracellular space] + proton [extracellular space] => Ezetimibe Glucuronide [cytosol] + proton [cytosol]. Glucuronate transport in via proton symport Ezetimibe Glucuronide, no gene assigned.
- Ezetimibe [cytosol] => Ezetimibe [extracellular space]. beta-glucuronidase reaction product export Ezetimibe, no gene assigned.
- 5-Fluorocytosine [extracellular space] <=> 5-Fluorocytosine [cytosol]. 5-fluorocytosine transport via Faciliated Diffusion, no gene assigned.
- ATP [cytosol] + Fe2+ [extracellular space] + Water [cytosol] => ADP [cytosol] + Fe2+ [cytosol] + proton [cytosol] + hydrogenphosphate [cytosol]. iron (II) transport via ABC system, encoded by g.32467.CDS.1126 or g.32467.CDS.2134 or g.32467.CDS.4289 or g.32467.CDS.4925 or g.32467.CDS.3197.
- ATP [cytosol] + Fe3+ [extracellular space] + Water [cytosol] => ADP [cytosol] + Fe3+ [cytosol] + proton [cytosol] + hydrogenphosphate [cytosol]. iron (III) transport via ABC system (EC 3.6.3.30), no gene assigned.
- ATP [cytosol] + Ferrichrome [extracellular space] + Water [cytosol] => ADP [cytosol] + Ferrichrome [cytosol] + proton [cytosol] + hydrogenphosphate [cytosol]. Ferrichrome transport via ABC module, encoded by (g.32467.CDS.1374) and (g.32467.CDS.1622).
- Folate [extracellular space] + proton [extracellular space] <=> Folate [cytosol] + proton [cytosol]. Folate Transport via Proton Symport, no gene assigned.
- Formate [extracellular space] <=> Formate [cytosol]. formate transport via diffusion, no gene assigned.
- D-Fructose [extracellular space] + Phosphoenolpyruvate [cytosol] => D-Fructose 1-phosphate [cytosol] + Pyruvate [cytosol]. D-fructose transport via PEP:Pyr PTS, encoded by (g.32467.CDS.3356 or g.32467.CDS.1736) and (g.32467.CDS.3356 or g.32467.CDS.1905) and (g.32467.CDS.1798 or g.32467.CDS.3356) and (g.32467.CDS.3954).
- Fumarate [extracellular space] + proton [extracellular space] <=> Fumarate [cytosol] + proton [cytosol]. fumarate reversible transport via symport, encoded by g.32467.CDS.5629 or g.32467.CDS.2536 or g.32467.CDS.5830 or g.32467.CDS.4670.
- fluvstatin-glucuronide [extracellular space] + proton [extracellular space] => fluvstatin-glucuronide [cytosol] + proton [cytosol]. Glucuronate transport in via proton symport fluvstatin-glucuronide, no gene assigned.
- des-isopropyl-dihydro-fluvastatin-tetranor-glucuronide [extracellular space] + proton [extracellular space] => des-isopropyl-dihydro-fluvastatin-tetranor-glucuronide [cytosol] + proton [cytosol]. Glucuronate transport in via proton symport des-isopropyl-dihydro-fluvastatin-tetranor-glucuronide, no gene assigned.
- des-isopropyl-dihydro-fluvastatin-tetranor [cytosol] => des-isopropyl-dihydro-fluvastatin-tetranor [extracellular space]. beta-glucuronidase reaction product export des-isopropyl-dihydro-fluvastatin-tetranor, no gene assigned.
- fluvastatin [cytosol] => fluvastatin [extracellular space]. beta-glucuronidase reaction product export fluvastatin, no gene assigned.
- galactitol [extracellular space] + Phosphoenolpyruvate [cytosol] => Galactitol 1-phosphate [cytosol] + Pyruvate [cytosol]. Galactitol transport via PEP:Pyr PTS, encoded by g.32467.CDS.3954.
- ATP [cytosol] + D-Galactose [extracellular space] + Water [cytosol] => ADP [cytosol] + D-Galactose [cytosol] + proton [cytosol] + hydrogenphosphate [cytosol]. D-galactose transport via ABC system (EC 3.6.3.17), encoded by (g.32467.CDS.5485 or g.32467.CDS.3588 or g.32467.CDS.3924) and (g.32467.CDS.5380 or g.32467.CDS.3396) and (g.32467.CDS.5015 or g.32467.CDS.3297).
- D-Galactose [extracellular space] <=> D-Galactose [cytosol]. Galactose Transport (Uniport), no gene assigned.
- D-Glucosamine [extracellular space] + Phosphoenolpyruvate [cytosol] => D-Glucosamine 6-phosphate [cytosol] + Pyruvate [cytosol]. D-glucosamine transport via PEP:Pyr PTS, encoded by g.32467.CDS.3954.
- glucuronide-conjugate of 3-methoxy-acetaminophen [extracellular space] + proton [extracellular space] => glucuronide-conjugate of 3-methoxy-acetaminophen [cytosol] + proton [cytosol]. Glucuronate transport in via proton symport glucuronide-conjugate of 3-methoxy-acetaminophen, no gene assigned.
- D-glucuronate [extracellular space] + proton [extracellular space] <=> D-glucuronate [cytosol] + proton [cytosol]. glucuronate transport in via proton symport, no gene assigned.
- ATP [cytosol] + D-glucose [extracellular space] + Water [cytosol] => ADP [cytosol] + D-glucose [cytosol] + proton [cytosol] + hydrogenphosphate [cytosol]. D-glucose transport via ABC system (EC 3.6.3.17), encoded by ((g.32467.CDS.2225 or g.32467.CDS.4864 or g.32467.CDS.6184 or g.32467.CDS.3642 or g.32467.CDS.5486 or g.32467.CDS.5362 or g.32467.CDS.4749 or g.32467.CDS.4359 or g.32467.CDS.2452 or g.32467.CDS.2309) and (g.32467.CDS.6104 or g.32467.CDS.1112 or g.32467.CDS.4900 or g.32467.CDS.2526 or g.32467.CDS.2736 or g.32467.CDS.5327) and (g.32467.CDS.5449 or g.32467.CDS.4553 or g.32467.CDS.2902 or g.32467.CDS.4216 or g.32467.CDS.1652 or g.32467.CDS.5297 or g.32467.CDS.4481 or g.32467.CDS.5771 or g.32467.CDS.5543 or g.32467.CDS.1100 or g.32467.CDS.1550 or g.32467.CDS.4961 or g.32467.CDS.5099 or g.32467.CDS.6085 or g.32467.CDS.5446)) or ((g.32467.CDS.2819 or g.32467.CDS.6197)).
- D-glucose [extracellular space] + Phosphoenolpyruvate [cytosol] => D-Glucose 6-phosphate [cytosol] + Pyruvate [cytosol]. D-glucose transport via PEP:Pyr PTS, encoded by ((g.32467.CDS.3954)) or ((g.32467.CDS.4122) and (g.32467.CDS.4122)).
- Galantamine Glucuronide [extracellular space] + proton [extracellular space] => Galantamine Glucuronide [cytosol] + proton [cytosol]. Glucuronate transport in via proton symport Galantamine Glucuronide, no gene assigned.
- Galantamine [cytosol] => Galantamine [extracellular space]. beta-glucuronidase reaction product export Galantamine, no gene assigned.
- ATP [cytosol] + L-glutamate [extracellular space] + Water [cytosol] => ADP [cytosol] + L-glutamate [cytosol] + proton [cytosol] + hydrogenphosphate [cytosol]. L-glutamate transport via ABC system (EC 3.6.3.21), encoded by g.32467.CDS.1462.
- L-glutamate [extracellular space] + proton [extracellular space] <=> L-glutamate [cytosol] + proton [cytosol]. L-glutamate transport via proton symport, reversible, encoded by g.32467.CDS.1353.
- ATP [cytosol] + Glycyl-L-asparagine [extracellular space] + Water [cytosol] => ADP [cytosol] + Glycyl-L-asparagine [cytosol] + proton [cytosol] + hydrogenphosphate [cytosol]. Glycyl-L-asparagine transport via ABC system, encoded by ((g.32467.CDS.1472 or g.32467.CDS.4614 or g.32467.CDS.4167 or g.32467.CDS.3761 or g.32467.CDS.5669 or g.32467.CDS.5333 or g.32467.CDS.1658 or g.32467.CDS.1292 or g.32467.CDS.6158 or g.32467.CDS.3300)) or ((g.32467.CDS.6202 or g.32467.CDS.1318 or g.32467.CDS.4918 or g.32467.CDS.5576)) or ((g.32467.CDS.5983 or g.32467.CDS.4764 or g.32467.CDS.5706 or g.32467.CDS.3427 or g.32467.CDS.1352 or g.32467.CDS.6159 or g.32467.CDS.4214 or g.32467.CDS.3618 or g.32467.CDS.1641)) or ((g.32467.CDS.1528 or g.32467.CDS.1164)) or ((g.32467.CDS.1908 or g.32467.CDS.4802 or g.32467.CDS.4065 or g.32467.CDS.6239 or g.32467.CDS.1642 or g.32467.CDS.6099 or g.32467.CDS.1036 or g.32467.CDS.3145 or g.32467.CDS.5953)).
- ATP [cytosol] + Glycyl-L-aspartate [extracellular space] + Water [cytosol] => ADP [cytosol] + Glycyl-L-aspartate [cytosol] + proton [cytosol] + hydrogenphosphate [cytosol]. Glycyl-L-aspartate transport via ABC system, encoded by ((g.32467.CDS.3761 or g.32467.CDS.5669 or g.32467.CDS.1658 or g.32467.CDS.5333 or g.32467.CDS.6158 or g.32467.CDS.1292 or g.32467.CDS.3300 or g.32467.CDS.4614 or g.32467.CDS.1472 or g.32467.CDS.4167)) or ((g.32467.CDS.4918 or g.32467.CDS.5576 or g.32467.CDS.6202 or g.32467.CDS.1318)) or ((g.32467.CDS.4764 or g.32467.CDS.5983 or g.32467.CDS.1352 or g.32467.CDS.6159 or g.32467.CDS.4214 or g.32467.CDS.3427 or g.32467.CDS.5706 or g.32467.CDS.1641 or g.32467.CDS.3618)) or ((g.32467.CDS.1528 or g.32467.CDS.1164)) or ((g.32467.CDS.4065 or g.32467.CDS.4802 or g.32467.CDS.1908 or g.32467.CDS.1642 or g.32467.CDS.6239 or g.32467.CDS.6099 or g.32467.CDS.3145 or g.32467.CDS.1036 or g.32467.CDS.5953)).
- ATP [cytosol] + glycine betaine [extracellular space] + Water [cytosol] => ADP [cytosol] + glycine betaine [cytosol] + proton [cytosol] + hydrogenphosphate [cytosol]. Glycine betaine transport via ABC system, encoded by ((g.32467.CDS.1743 or g.32467.CDS.5422)) or ((g.32467.CDS.5261)).
- glycine betaine [extracellular space] + proton [extracellular space] <=> glycine betaine [cytosol] + proton [cytosol]. Glycine betaine transport via proton symport, reversible, encoded by g.32467.CDS.5298 or g.32467.CDS.643.
- ATP [cytosol] + Glycerol 3-phosphate [extracellular space] + Water [cytosol] => ADP [cytosol] + Glycerol 3-phosphate [cytosol] + proton [cytosol] + hydrogenphosphate [cytosol]. sn-Glycerol 3-phosphate transport via ABC system (EC 3.6.3.20), encoded by ((g.32467.CDS.2082 or g.32467.CDS.4909 or g.32467.CDS.158 or g.32467.CDS.5914 or g.32467.CDS.3822 or g.32467.CDS.4601 or g.32467.CDS.5646 or g.32467.CDS.1575 or g.32467.CDS.5487 or g.32467.CDS.6230 or g.32467.CDS.5872 or g.32467.CDS.2944)) or ((g.32467.CDS.4157)) or ((g.32467.CDS.4731)).
- Glycerol 3-phosphate [extracellular space] + proton [extracellular space] <=> Glycerol 3-phosphate [cytosol] + proton [cytosol]. glycerol-3-phosphate transport in via proton symport, encoded by g.32467.CDS.4544.
- ATP [cytosol] + Gly-Cys [extracellular space] + Water [cytosol] => ADP [cytosol] + Gly-Cys [cytosol] + proton [cytosol] + hydrogenphosphate [cytosol]. Gly-Cys ABC transporter, encoded by ((g.32467.CDS.1658 or g.32467.CDS.5333 or g.32467.CDS.5669 or g.32467.CDS.3761 or g.32467.CDS.3300 or g.32467.CDS.1292 or g.32467.CDS.6158 or g.32467.CDS.4167 or g.32467.CDS.4614 or g.32467.CDS.1472)) or ((g.32467.CDS.5576 or g.32467.CDS.4918 or g.32467.CDS.1318 or g.32467.CDS.6202)) or ((g.32467.CDS.1352 or g.32467.CDS.6159 or g.32467.CDS.4214 or g.32467.CDS.3427 or g.32467.CDS.5706 or g.32467.CDS.4764 or g.32467.CDS.5983 or g.32467.CDS.1641 or g.32467.CDS.3618)) or ((g.32467.CDS.1528 or g.32467.CDS.1164)) or ((g.32467.CDS.1908 or g.32467.CDS.4802 or g.32467.CDS.4065 or g.32467.CDS.6239 or g.32467.CDS.1642 or g.32467.CDS.6099 or g.32467.CDS.1036 or g.32467.CDS.3145 or g.32467.CDS.5953)).
- ATP [cytosol] + Glycyl-L-glutamine [extracellular space] + Water [cytosol] => ADP [cytosol] + Glycyl-L-glutamine [cytosol] + proton [cytosol] + hydrogenphosphate [cytosol]. Glycyl-L-glutamine transport via ABC system, encoded by ((g.32467.CDS.1472 or g.32467.CDS.4614 or g.32467.CDS.4167 or g.32467.CDS.6158 or g.32467.CDS.1292 or g.32467.CDS.3300 or g.32467.CDS.3761 or g.32467.CDS.5669 or g.32467.CDS.5333 or g.32467.CDS.1658)) or ((g.32467.CDS.4918 or g.32467.CDS.5576 or g.32467.CDS.6202 or g.32467.CDS.1318)) or ((g.32467.CDS.1641 or g.32467.CDS.3618 or g.32467.CDS.4764 or g.32467.CDS.5983 or g.32467.CDS.1352 or g.32467.CDS.6159 or g.32467.CDS.4214 or g.32467.CDS.5706 or g.32467.CDS.3427)) or ((g.32467.CDS.1164 or g.32467.CDS.1528)) or ((g.32467.CDS.1642 or g.32467.CDS.6239 or g.32467.CDS.4802 or g.32467.CDS.4065 or g.32467.CDS.1908 or g.32467.CDS.3145 or g.32467.CDS.1036 or g.32467.CDS.5953 or g.32467.CDS.6099)).
- ATP [cytosol] + Glycyl-L-glutamate [extracellular space] + Water [cytosol] => ADP [cytosol] + Glycyl-L-glutamate [cytosol] + proton [cytosol] + hydrogenphosphate [cytosol]. Glycyl-L-glutamate transport via ABC system, encoded by ((g.32467.CDS.1472 or g.32467.CDS.4614 or g.32467.CDS.4167 or g.32467.CDS.5669 or g.32467.CDS.3761 or g.32467.CDS.5333 or g.32467.CDS.1658 or g.32467.CDS.3300 or g.32467.CDS.1292 or g.32467.CDS.6158)) or ((g.32467.CDS.6202 or g.32467.CDS.1318 or g.32467.CDS.4918 or g.32467.CDS.5576)) or ((g.32467.CDS.3618 or g.32467.CDS.1641 or g.32467.CDS.5983 or g.32467.CDS.4764 or g.32467.CDS.3427 or g.32467.CDS.5706 or g.32467.CDS.6159 or g.32467.CDS.1352 or g.32467.CDS.4214)) or ((g.32467.CDS.1164 or g.32467.CDS.1528)) or ((g.32467.CDS.4802 or g.32467.CDS.4065 or g.32467.CDS.1908 or g.32467.CDS.1642 or g.32467.CDS.6239 or g.32467.CDS.6099 or g.32467.CDS.3145 or g.32467.CDS.1036 or g.32467.CDS.5953)).
- Glycylleucine [extracellular space] + proton [extracellular space] => Glycylleucine [cytosol] + proton [cytosol]. Transport of Glycylleucine by the Apical Pept1 Amino Acid Transporters, encoded by ((g.32467.CDS.4167 or g.32467.CDS.4614 or g.32467.CDS.1472 or g.32467.CDS.5333 or g.32467.CDS.1658 or g.32467.CDS.3761 or g.32467.CDS.5669 or g.32467.CDS.6158 or g.32467.CDS.1292 or g.32467.CDS.3300)) or ((g.32467.CDS.1318 or g.32467.CDS.6202 or g.32467.CDS.5576 or g.32467.CDS.4918)) or ((g.32467.CDS.3618 or g.32467.CDS.1641 or g.32467.CDS.5983 or g.32467.CDS.4764 or g.32467.CDS.5706 or g.32467.CDS.3427 or g.32467.CDS.1352 or g.32467.CDS.4214 or g.32467.CDS.6159)) or ((g.32467.CDS.1528 or g.32467.CDS.1164)) or ((g.32467.CDS.6099 or g.32467.CDS.5953 or g.32467.CDS.1036 or g.32467.CDS.3145 or g.32467.CDS.1908 or g.32467.CDS.4065 or g.32467.CDS.4802 or g.32467.CDS.6239 or g.32467.CDS.1642)).
- ATP [cytosol] + Glycyl-L-methionine [extracellular space] + Water [cytosol] => ADP [cytosol] + Glycyl-L-methionine [cytosol] + proton [cytosol] + hydrogenphosphate [cytosol]. Glycyl-L-methionine transport via ABC system, encoded by ((g.32467.CDS.4614 or g.32467.CDS.1472 or g.32467.CDS.4167 or g.32467.CDS.3761 or g.32467.CDS.5669 or g.32467.CDS.1658 or g.32467.CDS.5333 or g.32467.CDS.1292 or g.32467.CDS.6158 or g.32467.CDS.3300)) or ((g.32467.CDS.5576 or g.32467.CDS.4918 or g.32467.CDS.1318 or g.32467.CDS.6202)) or ((g.32467.CDS.4764 or g.32467.CDS.5983 or g.32467.CDS.6159 or g.32467.CDS.1352 or g.32467.CDS.4214 or g.32467.CDS.3427 or g.32467.CDS.5706 or g.32467.CDS.1641 or g.32467.CDS.3618)) or ((g.32467.CDS.1164 or g.32467.CDS.1528)) or ((g.32467.CDS.6099 or g.32467.CDS.5953 or g.32467.CDS.3145 or g.32467.CDS.1036 or g.32467.CDS.4065 or g.32467.CDS.4802 or g.32467.CDS.1908 or g.32467.CDS.1642 or g.32467.CDS.6239)).
- ATP [cytosol] + Glycylphenylalanine [extracellular space] + Water [cytosol] => ADP [cytosol] + Glycylphenylalanine [cytosol] + proton [cytosol] + hydrogenphosphate [cytosol]. Glycyl-L-phenylalanine transport via ABC system, encoded by ((g.32467.CDS.4167 or g.32467.CDS.1472 or g.32467.CDS.4614 or g.32467.CDS.3300 or g.32467.CDS.1292 or g.32467.CDS.6158 or g.32467.CDS.5333 or g.32467.CDS.1658 or g.32467.CDS.5669 or g.32467.CDS.3761)) or ((g.32467.CDS.5576 or g.32467.CDS.4918 or g.32467.CDS.1318 or g.32467.CDS.6202)) or ((g.32467.CDS.3618 or g.32467.CDS.1641 or g.32467.CDS.3427 or g.32467.CDS.5706 or g.32467.CDS.6159 or g.32467.CDS.1352 or g.32467.CDS.4214 or g.32467.CDS.5983 or g.32467.CDS.4764)) or ((g.32467.CDS.1164 or g.32467.CDS.1528)) or ((g.32467.CDS.5953 or g.32467.CDS.3145 or g.32467.CDS.1036 or g.32467.CDS.6099 or g.32467.CDS.1642 or g.32467.CDS.6239 or g.32467.CDS.4802 or g.32467.CDS.4065 or g.32467.CDS.1908)).

Subsystem: Transport, extracellular